One subsystem of EMBL GEMs Derxia gummosa DSM 723, a genome-scale metabolic model of Derxia gummosa DSM 723: 7 reactions and 8 genes.
The model file names no subsystems; reactions are grouped by the subsystem or pathway that their identifiers have in BiGG, VMH, KEGG or MetaCyc, so a group may be only a fragment of its pathway.

1. Isocitrate lyase, EC 4.1.3.1
   Isocitrate => Glyoxylate + Succinate  (cytosol)
   Genes: WP_028311044.1

2. Malate synthase, EC 2.3.3.9
   Acetyl-CoA + Glyoxylate + H2O => CoA + H+ + L-Malate  (cytosol)
   Genes: WP_028311346.1

3. Malic enzyme (NADP), EC 1.1.1.40
   L-Malate + NADP+ => CO2 + NADPH + Pyruvate  (cytosol)
   Genes: WP_034411846.1

4. Inorganic diphosphatase, EC 3.6.1.1
   H2O + Diphosphate => H+ + 2 Phosphate  (cytosol)
   Genes: WP_028310157.1 or WP_028312483.1 or WP_028312855.1

5. Inorganic triphosphatase, EC 3.6.1.25
   H2O + Inorganic triphosphate => H+ + Phosphate + Diphosphate  (cytosol)
   Genes: WP_028312483.1 or WP_028312855.1

6. Phosphoenolpyruvate carboxylase, EC 4.1.1.31
   CO2 + H2O + Phosphoenolpyruvate => H+ + Oxaloacetate + Phosphate  (cytosol)
   Genes: WP_028311259.1

7. Phosphoenolpyruvate carboxykinase, EC 4.1.1.49
   ATP + Oxaloacetate => ADP + CO2 + Phosphoenolpyruvate  (cytosol)
   Genes: WP_028312069.1

Subsystem: Anaplerotic Reactions